A KEGG organism pathway
Organism: Sporosarcina ureae (Prokaryotes > Bacteria > Bacilli > Sporosarcina)
Genes are placed on KEGG's reference pathway by orthology. The organism may not use every step.
Only part of this genome's gene assignments is listed here.

Reactions
(1R,6R)-6-Hydroxy-2-succinylcyclohexa-2,4-diene-1-carboxylate => 2-Succinylbenzoate. 2-Succinylbenzoate + H2O <=> (1R,6R)-6-Hydroxy-2-succinylcyclohexa-2,4-diene-1-carboxylate (R04031, EC 4.2.1.113). Catalysed by o-succinylbenzoate synthase: SporoP32a_03730.
2-Succinylbenzoyl-CoA <=> 1,4-Dihydroxy-2-naphthoyl-CoA. 2-Succinylbenzoyl-CoA <=> 1,4-Dihydroxy-2-naphthoyl-CoA + H2O (R07263, EC 4.1.3.36). Catalysed by naphthoate synthase: SporoP32a_04055.
1,4-Dihydroxy-2-naphthoyl-CoA => 1,4-Dihydroxy-2-naphthoate. 1,4-Dihydroxy-2-naphthoyl-CoA + H2O <=> 1,4-Dihydroxy-2-naphthoate + CoA (R07262, EC 3.1.2.28). Catalysed by 1,4-dihydroxy-2-naphthoyl-CoA hydrolase: SporoP32a_04445.
2-Methoxy-6-all-trans-polyprenyl-1,4-benzoquinol => 5-Methoxy-2-methyl-3-(all-trans-polyprenyl)benzene-1,4-diol. S-Adenosyl-L-methionine + 2-Methoxy-6-all-trans-polyprenyl-1,4-benzoquinol <=> S-Adenosyl-L-homocysteine + 5-Methoxy-2-methyl-3-(all-trans-polyprenyl)benzene-1,4-diol (R09737, EC 2.1.1.201). Catalysed by demethylmenaquinone methyltransferase / 2-methoxy-6-polyprenyl-1,4-benzoquinol methylase: SporoP32a_15760.
Demethylmenaquinol => Menaquinol. Demethylmenaquinol + S-Adenosyl-L-methionine <=> Menaquinol + S-Adenosyl-L-homocysteine (R09736, EC 2.1.1.163). Catalysed by demethylmenaquinone methyltransferase / 2-methoxy-6-polyprenyl-1,4-benzoquinol methylase: SporoP32a_15760.
2-Polyprenyl-6-methoxy-1,4-benzoquinone + S-Adenosyl-L-methionine <=> 2-Polyprenyl-3-methyl-6-methoxy-1,4-benzoquinone + S-Adenosyl-L-homocysteine (R08774). Catalysed by demethylmenaquinone methyltransferase / 2-methoxy-6-polyprenyl-1,4-benzoquinol methylase: SporoP32a_15760.

This pathway is Ubiquinone and other terpenoid-quinone biosynthesis - Sporosarcina ureae.
KEGG pathway sure00130
Class: Metabolism > Metabolism of cofactors and vitamins

Modules complete in this genome
Menaquinone biosynthesis, chorismate (+ polyprenyl-PP) => menaquinol (M00116)
